Organism: Medicago truncatula
Source: MapMan bin assignment (PLAZA 5.0)

Genes assigned to this bin (1):
- Medtr4g107490

MapMan bin: Nutrient uptake > nitrogen assimilation > nitrate uptake system > nitrate-CPK-NLP signalling network > nitrate response regulator kinase (CPK10/30)
Identifier: 25.1.2.4.1
Parent bin: Nutrient uptake > nitrogen assimilation > nitrate uptake system > nitrate-CPK-NLP signalling network
